Organism: Oryza sativa ssp. indica
Source: MapMan bin assignment (PLAZA 5.0)

Genes assigned to this bin (1):
- OsR498G0203138300.01

MapMan bin: Chromatin organisation > nucleosome remodeling > SWR1 chromatin remodeling complex > methylation reader component MBD9
Identifier: 12.4.4.6
Parent bin: Chromatin organisation > nucleosome remodeling > SWR1 chromatin remodeling complex
